L-lysine biosynthesis via DAP pathway in Cryobacterium psychrophilum

Class: Amino-acid biosynthesis. Proteins placed by automatic annotation (unreviewed entries).

Sub-pathway: (S)-tetrahydrodipicolinate from L-aspartate
Step 1 of 4: aspartate kinase (EC 2.7.2.4). Genes: E3T53_05820 (A0A4Y8KQ82)
  L-aspartate + ATP = 4-phospho-L-aspartate + ADP [RHEA:23776]
Step 2 of 4: aspartate-semialdehyde dehydrogenase (EC 1.2.1.11). Genes: asd (E3T53_05815, A0A4Y8KTU3)
  L-aspartate 4-semialdehyde + phosphate + NADP(+) = 4-phospho-L-aspartate + NADPH + H(+) [RHEA:24284]
Step 3 of 4: 4-hydroxy-tetrahydrodipicolinate synthase (EC 4.3.3.7). Genes: dapA (E3T53_12285, A0A4Y8KRV5), dapA (E3T53_07025, A0A4Y8KV02)
  L-aspartate 4-semialdehyde + pyruvate = (2S,4S)-4-hydroxy-2,3,4,5-tetrahydrodipicolinate + H2O + H(+) [RHEA:34171]

Sub-pathway: LL-2,6-diaminopimelate from (S)-tetrahydrodipicolinate (succinylase route)
Step 1 of 3: 2,3,4,5-tetrahydropyridine-2,6-dicarboxylate N-succinyltransferase (EC 2.3.1.117). Genes: dapD (E3T53_03840, A0A4Y8KR98)
  (S)-2,3,4,5-tetrahydrodipicolinate + succinyl-CoA + H2O = (S)-2-succinylamino-6-oxoheptanedioate + CoA [RHEA:17325]

Sub-pathway: DL-2,6-diaminopimelate from LL-2,6-diaminopimelate
Step 1 of 1: diaminopimelate epimerase (EC 5.1.1.7). Genes: dapF (E3T53_07085, A0A4Y8KPT8)
  (2S,6S)-2,6-diaminopimelate = meso-2,6-diaminopimelate [RHEA:15393]

Sub-pathway: L-lysine from DL-2,6-diaminopimelate
Step 1 of 1: diaminopimelate decarboxylase (EC 4.1.1.20). Genes: lysA (E3T53_11115, A0A4Y8KMX2)
  meso-2,6-diaminopimelate + H(+) = L-lysine + CO2 [RHEA:15101]
